EMBL GEMs Dokdonella immobilis CGMCC 1 7659: Nucleotide Metabolism
Organism: Dokdonella immobilis CGMCC 1 7659
3 reactions and 3 genes.
The model file names no subsystems; reactions are grouped by the subsystem or pathway that their identifiers have in BiGG, VMH, KEGG or MetaCyc, so a group may be only a fragment of its pathway.

reaction | equation | compartment | EC | gene rule | PMID
Adenylate kinase (Inorganic triphosphate) | AMP + Inorganic triphosphate ⇌ ADP + Diphosphate | cytosol | 2.7.4.3 | WP_092405228.1 | -
CMP deaminase | CMP + H+ + H2O → Ammonium + UMP | cytosol | 3.5.4.12 | WP_092409049.1 | -
5-Methylcytosine aminohydrolase | H+ + H2O + 5-Methylcytosine ⇌ Ammonium + Thymine | cytosol | 3.5.4.1 | WP_092405809.1 | -

Genes: WP_092405228.1, WP_092409049.1, WP_092405809.1